NAD Metabolism in Prevotella fusca JCM 17724 W1435
Subsystem of EMBL GEMs Prevotella fusca JCM 17724 W1435, a genome-scale metabolic model of Prevotella fusca JCM 17724 W1435. It holds 6 reactions and 6 genes.
The model file names no subsystems; reactions are grouped by the subsystem or pathway that their identifiers have in BiGG, VMH, KEGG or MetaCyc, so a group may be only a fragment of its pathway.

1. Nicotinate-mononucleotide adenylyltransferase, EC 6.3.5.1
   ATP + Deamino-NAD+ + L-Glutamine + H2O => AMP + L-Glutamate + H+ + NAD+ + Diphosphate  (cytosol)
   Genes: WP_025078172.1

2. Nicotinamide ribonucleotide phosphohydrolase, EC 3.1.3.5
   H2O + NMN => Phosphate + N Ribosylnicotinamide C11H15N2O5  (cytosol)
   Genes: WP_025077512.1 or WP_025077513.1 or WP_025078035.1 or WP_025078394.1

3. Purine nucleoside phosphorylase, EC 2.4.2.1
   Phosphate + N Ribosylnicotinamide C11H15N2O5 <=> H+ + Nicotinamide + Alpha-D-Ribose 1-phosphate  (cytosol)
   Genes: WP_082224141.1

4. Nucleotide phosphatase, EC 2.4.2.1
   H+ + Nicotinate + Alpha-D-Ribose 1-phosphate => Phosphate + Nicotinate D-ribonucleoside  (cytosol)
   Genes: WP_082224141.1

5. Nicotinate D-ribonucleotide synthase (ATP), EC 2.7.1.173
   ATP + Nicotinate D-ribonucleoside => ADP + H+ + Nicotinate D-ribonucleotide  (cytosol)
   Genes: WP_025077512.1 or WP_025077513.1 or WP_025078394.1

6. 5'-nucleotidase, EC 3.1.3.5
   H2O + Nicotinate D-ribonucleotide => Phosphate + Nicotinate D-ribonucleoside  (cytosol)
   Genes: WP_025077512.1 or WP_025078035.1